Vitamin B6 metabolism - Neisseria zoodegmatis
KEGG pathway nzo00750
Organism: Neisseria zoodegmatis (Prokaryotes > Bacteria > Betaproteobacteria > Neisseria)
Genes are placed on KEGG's reference pathway by orthology. The organism may not use every step.
Class: Metabolism > Metabolism of cofactors and vitamins

[Pyridoxal phosphate biosynthesis, erythrose-4P => pyridoxal-P (module M00124, partly present)]
1. D-Erythrose 4-phosphate <=> 4-Phospho-D-erythronate. Reaction R01825. No gene is listed for this step.
2. 4-Phospho-D-erythronate <=> 2-Oxo-3-hydroxy-4-phosphobutanoate. Reaction R04210. No gene is listed for this step.
3. 2-Oxo-3-hydroxy-4-phosphobutanoate <=> O-Phospho-4-hydroxy-L-threonine. O-Phospho-4-hydroxy-L-threonine + 2-Oxoglutarate <=> 2-Oxo-3-hydroxy-4-phosphobutanoate + L-Glutamate (R05085, EC 2.6.1.52). Catalysed by phosphoserine aminotransferase: serC (SAMEA4504057_1115).
4. O-Phospho-4-hydroxy-L-threonine => 2-Amino-3-oxo-4-phosphonooxybutyrate. O-Phospho-4-hydroxy-L-threonine + NAD+ <=> 2-Amino-3-oxo-4-phosphonooxybutyrate + NADH + H+ (R05681, EC 1.1.1.262). Catalysed by 4-hydroxythreonine-4-phosphate dehydrogenase: pdxA (SAMEA4504057_0064).
5. 2-Amino-3-oxo-4-phosphonooxybutyrate => 3-Amino-2-oxopropyl phosphate. 2-Amino-3-oxo-4-phosphonooxybutyrate <=> 3-Amino-2-oxopropyl phosphate + CO2 (R07406, EC 1.1.1.262). Catalysed by 4-hydroxythreonine-4-phosphate dehydrogenase: pdxA.
6. 3-Amino-2-oxopropyl phosphate => Pyridoxine phosphate. 3-Amino-2-oxopropyl phosphate + 1-Deoxy-D-xylulose 5-phosphate <=> Pyridoxine phosphate + Orthophosphate + 2 H2O (R05838, EC 2.6.99.2). Catalysed by pyridoxine 5-phosphate synthase: pdxJ (SAMEA4504057_1513).
7. Pyridoxine phosphate => Pyridoxal phosphate. Pyridoxine phosphate + Oxygen <=> Hydrogen peroxide + Pyridoxal phosphate (R00278, EC 1.4.3.5). Catalysed by pyridoxamine 5'-phosphate oxidase: pdxH (SAMEA4504057_1380).

[Further reactions]
- O-Phospho-4-hydroxy-L-threonine => 4-Hydroxy-L-threonine. O-Phospho-4-hydroxy-L-threonine + H2O <=> 4-Hydroxy-L-threonine + Orthophosphate (R05086, EC 4.2.3.1). Catalysed by threonine synthase: thrC (SAMEA4504057_1159).
- Pyridoxine <=> Pyridoxal. Pyridoxine + Oxygen <=> Pyridoxal + Hydrogen peroxide (R01711, EC 1.4.3.5). Catalysed by pyridoxamine 5'-phosphate oxidase: pdxH.
- Pyridoxamine phosphate => Pyridoxal phosphate. Pyridoxamine phosphate + H2O + Oxygen <=> Pyridoxal phosphate + Ammonia + Hydrogen peroxide (R00277, EC 1.4.3.5). Catalysed by pyridoxamine 5'-phosphate oxidase: pdxH.
- Pyridoxamine <=> Pyridoxal. Pyridoxamine + H2O + Oxygen <=> Pyridoxal + Ammonia + Hydrogen peroxide (R01710, EC 1.4.3.5). Catalysed by pyridoxamine 5'-phosphate oxidase: pdxH.
